Lipoprotein biosynthesis (N-acyl transfer) in Gordonia asplenii

Class: Protein modification. Proteins placed by automatic annotation (unreviewed entries).

Member: apolipoprotein N-acyltransferase (EC 2.3.1.269). Genes: lnt (HH308_02155, A0A848KU40)
  N-terminal S-1,2-diacyl-sn-glyceryl-L-cysteinyl-[lipoprotein] + a glycerophospholipid = N-acyl-S-1,2-diacyl-sn-glyceryl-L-cysteinyl-[lipoprotein] + a 2-acyl-sn-glycero-3-phospholipid + H(+) [RHEA:48228]
